Organism: Sphingopyxis panaciterrulae. Proteins placed by automatic annotation (unreviewed entries).

Member: glycine hydroxymethyltransferase (EC 2.1.2.1); D-alanine 2-hydroxymethyltransferase (EC 2.1.2.7). Genes: glyA (FHR21_001623, A0A7W9B5K3)
  (6R)-5,10-methylene-5,6,7,8-tetrahydrofolate + glycine + H2O = (6S)-5,6,7,8-tetrahydrofolate + L-serine [RHEA:15481]
  (6R)-5,10-methylene-5,6,7,8-tetrahydrofolate + D-alanine + H2O = 2-methylserine + (6S)-5,6,7,8-tetrahydrofolate [RHEA:10064]
Member: methylenetetrahydrofolate reductase (NADH) (EC 1.5.1.54); methylenetetrahydrofolate reductase [NAD(P)H] (EC 1.5.1.20). Genes: FHR21_001194 (A0A7W9B4K5)
  (6S)-5-methyl-5,6,7,8-tetrahydrofolate + NAD(+) = (6R)-5,10-methylene-5,6,7,8-tetrahydrofolate + NADH + H(+) [RHEA:19821]
Member: methylenetetrahydrofolate dehydrogenase (NADP(+)) (EC 1.5.1.5); methenyltetrahydrofolate cyclohydrolase (EC 3.5.4.9). Genes: folD (FHR21_000305, A0A7W9B2D2)
  (6R)-5,10-methylene-5,6,7,8-tetrahydrofolate + NADP(+) = (6R)-5,10-methenyltetrahydrofolate + NADPH [RHEA:22812]
  (6R)-5,10-methenyltetrahydrofolate + H2O = (6R)-10-formyltetrahydrofolate + H(+) [RHEA:23700]

Pathway: tetrahydrofolate interconversion (one-carbon metabolism) in Sphingopyxis panaciterrulae.
